Transport reactions in Cynoglossus semilaevis (part 16 of 19)
Subsystem of 244447 (GEMsforTrophicLevels), a genome-scale metabolic model of Cynoglossus semilaevis. It holds 3902 reactions and 691 genes.

reaction | equation | compartment | EC | gene rule | PMID
HEXDTRte: Transport of 7, 10, 13-Hexadecatrienoic Acid into Extracellular Space | ATP [cytosol] + H2O [cytosol] + (Z,Z,Z)-7,10,13-Hexadecatrienoic Acid [cytosol] -> ADP [cytosol] + H+ [cytosol] + Pi [cytosol] + (Z,Z,Z)-7,10,13-Hexadecatrienoic Acid [extracellular] | several | - | - | 24653705, 9831619, 5555776, 23104810
HPDECEtm: Transport of Trans-Delta-2-Heptadecanoic Acid, Mitochondrial | Trans-Delta-2-Heptadecanoic Acid [mitochondria] + H+ [inner mitochondria] -> H+ [mitochondria] + Trans-Delta-2-Heptadecanoic Acid [cytosol] | several | - | ucp1 | 20388489, 18628202, 11446442, 10428973
HPDECEte: Transport of Trans-Delta-2-Heptadecanoic Acid, Extracellular | ATP [cytosol] + H2O [cytosol] + Trans-Delta-2-Heptadecanoic Acid [cytosol] -> ADP [cytosol] + H+ [cytosol] + Pi [cytosol] + Trans-Delta-2-Heptadecanoic Acid [extracellular] | several | - | - | 24653705, 9831619, 5555776, 23104810
EIC21114TRte: Transport of Trans, Cis, Cis-2, 11, 14-Eicosatrienoic Acid | ATP [cytosol] + H2O [cytosol] + Trans,Cis,Cis-2,11,14-Eicosatrienoic Acid [cytosol] -> ADP [cytosol] + H+ [cytosol] + Pi [cytosol] + Trans,Cis,Cis-2,11,14-Eicosatrienoic Acid [extracellular] | several | - | - | -
5EIPENCtm: Transport of 5, 8, 11, 14, 17-Eicosapentenoic Acid, Mitochondrial | 5,8,11,14,17-Eicosapentenoic Acid [mitochondria] + H+ [inner mitochondria] -> H+ [mitochondria] + 5,8,11,14,17-Eicosapentenoic Acid [cytosol] | several | - | ucp1 | 20388489, 18628202, 11446442, 10428973
5EIPENCte: Transport of 5, 8, 11, 14, 17-Eicosapentenoic Acid, Extracellular Space | ATP [cytosol] + H2O [cytosol] + 5,8,11,14,17-Eicosapentenoic Acid [cytosol] -> ADP [cytosol] + H+ [cytosol] + Pi [cytosol] + 5,8,11,14,17-Eicosapentenoic Acid [extracellular] | several | - | - | 24653705, 9831619, 5555776, 23104810
CE2006te: Transport (ATP-Dependent) into Extracellular Space | 4-hydroxy-2-nonenal [cytosol] + ATP [cytosol] + H2O [cytosol] -> ADP [cytosol] + H+ [cytosol] + Pi [cytosol] + 4-hydroxy-2-nonenal [extracellular] | several | 3.6.3.44 | LOC103393517 | 17121932
GLCRt1: Transport by Glut-5 Transporter into Extracellular Space | D-glucarate [extracellular] <-> D-glucarate [cytosol] | several | - | slc2a5 | 23084044
2HYOXPLCte: 2-Hydroxyphenylacetate Proton Symport, Cytosol | 2-hydroxyphenylacetate [cytosol] + H+ [cytosol] <-> H+ [extracellular] + 2-hydroxyphenylacetate [extracellular] | several | 3.6.3.44 | LOC103385208 or slc16a1a | 15686408
N8ASPMDte: N (8)-Acetylspermidinium Transport, Cytosol | N8-acetylspermidine [cytosol] <-> N8-acetylspermidine [extracellular] | several | - | LOC103394496 or LOC103394765 or LOC103380642 or ENSCSEG00000017228 or oatx | 23851697
CE4890te2: Facilitated Diffusion Through Uniport Oct2 into Extracellular Space | N-methylsalsolinol [cytosol] <-> N-methylsalsolinol [extracellular] | several | - | LOC103381258 or LOC103381257 | 17460754
CE4890te: Transport by Pmat Transporter into Extracellular Space | H+ [cytosol] + N-methylsalsolinol [cytosol] <-> H+ [extracellular] + N-methylsalsolinol [extracellular] | several | 3.6.3.44 | slc29a4a | 26376205
C09642te: Facilitated Diffusion Through Uniport Oct2 into Extracellular Space | salsolinol [cytosol] <-> salsolinol [extracellular] | several | 3.6.3.44 | LOC103381258 or LOC103381257 | 17460754
2OBUTt: Transport by Monocarboxylate Transporter-2 into Extracellular Space | H+ [extracellular] + 2-oxobutyrate [extracellular] <-> 2-oxobutyrate [cytosol] + H+ [cytosol] | several | - | LOC103382968 | 9786900
HMR_5348 | 2-oxobutyrate [cytosol] + H+ [cytosol] -> 2-oxobutyrate [mitochondria] + H+ [mitochondria] | several | - | LOC103382379 or slc16a4 or LOC103385208 or slc16a6b or LOC103393589 or slc16a1a or LOC103382968 or slc16a3b or slc16a5a | 12107270, 12739169, 12829793, 17245649, 18375207, 8476015, 8557697, 9786900
HMR_5349 | 2-oxobutyrate [mitochondria] + H+ [inner mitochondria] -> 2-oxobutyrate [cytosol] + H+ [mitochondria] | several | - | LOC103382379 or slc16a4 or LOC103385208 or slc16a6b or LOC103393589 or slc16a1a or LOC103382968 or slc16a3b or slc16a5a | 17603022, 6240978, 7876265
TYMte2: Tyraminium Proton Symport, Cytosol | H+ [cytosol] + tyramine [cytosol] <-> H+ [extracellular] + tyramine [extracellular] | several | 3.6.3.44 | slc29a4a | 16099839
TYMte: Tyraminium Transport, Cytosol | tyramine [cytosol] <-> tyramine [extracellular] | several | 3.6.3.44 | LOC103381258 or LOC103381257 or LOC103394496 or LOC103394765 or LOC103380642 or ENSCSEG00000017228 or oatx | 16722235
TRYPTAte: Tryptaminium Transport, Cytosol | H+ [cytosol] + tryptamine [cytosol] <-> H+ [extracellular] + tryptamine [extracellular] | several | - | slc29a4a | 16099839, 22396231
SELMETHte: Transport in via Sodium Symport into Extracellular Space | Na+ [extracellular] + selenomethionine [extracellular] -> Na+ [cytosol] + selenomethionine [cytosol] | several | - | (slc6a19b and cltrn) or (ace2 and slc6a19b) or LOC103394496 or LOC103394765 or slc38a2 or LOC103380642 or ENSCSEG00000017228 or oatx | 2723818
SELMETHt2e: Assumed Passive Diffusion into Extracellular Space | selenomethionine [extracellular] <-> selenomethionine [cytosol] | several | - | - | -
CE7085te: Transport (ATP-Dependent) into Extracellular Space | 5(S)-HEPE [cytosol] + ATP [cytosol] + H2O [cytosol] -> ADP [cytosol] + H+ [cytosol] + Pi [cytosol] + 5(S)-HEPE [extracellular] | several | - | LOC103391835 or LOC103389889 or LOC103393517 or LOC103389776 | 18353444, 23945567
CE7096te: Transport (ATP-Dependent) into Extracellular Space | 5,15-DiHETE [cytosol] + ATP [cytosol] + H2O [cytosol] -> ADP [cytosol] + H+ [cytosol] + Pi [cytosol] + 5,15-DiHETE [extracellular] | several | 3.6.3.44 | LOC103391835 or LOC103389889 or LOC103393517 or LOC103389776 | 18353444, 23945567
CE4877te: Transport (ATP-Dependent) into Extracellular Space | 15-deoxy-prostaglandin J2 [cytosol] + ATP [cytosol] + H2O [cytosol] -> ADP [cytosol] + H+ [cytosol] + Pi [cytosol] + 15-deoxy-prostaglandin J2 [extracellular] | several | - | LOC103391835 or LOC103389889 or LOC103393517 or LOC103389776 | 12835412, 18353444
CE1447te: Transport (ATP-Dependent) into Extracellular Space | 11-dehydro-thromboxane B2 [cytosol] + ATP [cytosol] + H2O [cytosol] -> ADP [cytosol] + H+ [cytosol] + Pi [cytosol] + 11-dehydro-thromboxane B2 [extracellular] | several | 3.6.3.44 | LOC103391835 or LOC103389889 or LOC103393517 or LOC103389776 | 12835412, 18353444
CE2705t: Transport by Ent1/Ent2 into Extracellular Space | quinonoid dihydrobiopterin [extracellular] <-> quinonoid dihydrobiopterin [cytosol] | several | - | LOC103387069 or LOC103385775 or LOC103383305 | 20956085
SPHS1Pt2e: Export Mediated by ATP Binding Cassette (ABC) Transporters | ATP [cytosol] + H2O [cytosol] + sphingosine-1-phosphate [cytosol] -> ADP [cytosol] + H+ [cytosol] + Pi [cytosol] + sphingosine-1-phosphate [extracellular] | several | 3.6.3.44 | LOC103390790 or LOC103393517 or LOC103384135 | -
13DAMPPte: Facilitated Diffusion Through Uniport Octs Transporters into Extracellular Space | 1,3-diaminopropane [cytosol] <-> 1,3-diaminopropane [extracellular] | several | - | LOC103381258 or LOC103381257 or LOC103394496 or LOC103394765 or LOC103380642 or ENSCSEG00000017228 or oatx | 23458604, 21128598
34DHPHAte: (3, 4-Dihydroxyphenyl)Acetate (Dopac) Transport, Cytosol | 3,4-dihydroxyphenylacetate [cytosol] <-> 3,4-dihydroxyphenylacetate [extracellular] | several | - | LOC103394496 or slc22a6l or LOC103394765 or LOC103380642 or ENSCSEG00000017228 or oatx | 14737013
34DHOXMANDte: 3, 4-Dihydroxymandelate Transport, Cytosol | 3,4-dihydroxymandelate [cytosol] <-> 3,4-dihydroxymandelate [extracellular] | several | - | LOC103394496 or slc22a6l or LOC103394765 or LOC103380642 or ENSCSEG00000017228 or oatx | 14737013
CE6205te: 5-Methoxytryptophol Transport, Cytosol | 5-methoxytryptophol [cytosol] <-> 5-methoxytryptophol [extracellular] | several | - | LOC103394496 or slc22a6l or LOC103394765 or LOC103380642 or ENSCSEG00000017228 or oatx | 14737013
ISOBUTtm: Transport of Isobutyrylglycine into Cytosol | isobutyrylglycine [mitochondria] -> isobutyrylglycine [cytosol] | several | - | - | 20836999
ISOBUTte: Transport of Isobutyrylglycine into Extracellular Space | isobutyrylglycine [cytosol] -> isobutyrylglycine [extracellular] | several | 3.1.2.2 | - | 20836999
NACCYStm: Transport of N-Acetyl-L-Cysteine into Cytosol | N-acetyl-L-cysteine [mitochondria] <-> N-acetyl-L-cysteine [cytosol] | several | - | - | -
NACCYSte: Transport of N-Acetyl-L-Cysteine into Extracellular Space | N-acetyl-L-cysteine [cytosol] <-> N-acetyl-L-cysteine [extracellular] | several | - | - | -
T4HCINNMtm: Transport of Trans-4-Coumarate, Mitochondrial | 4-coumarate [mitochondria] <-> 4-coumarate [cytosol] | several | - | - | -
4HBZte: Transport of 4-Hydroxybenzoate, Extracellular Space | 4-hydroxybenzoate [cytosol] -> 4-hydroxybenzoate [extracellular] | several | - | - | -
SUCSALtm: Transport of Succinic Semialdehyde, Mitochondrial | succinate semialdehyde [mitochondria] <-> succinate semialdehyde [cytosol] | several | - | - | -
SUCSALte: Transport of Succinic Semialdehyde, Extracellular Space | succinate semialdehyde [cytosol] <-> succinate semialdehyde [extracellular] | several | 3.1.2.2 | - | -
CE7081tr: Transport of 15(R)-HEPE, Endoplasmatic Reticulum, Active Transport | 15(R)-HEPE [endoplasmic reticulum] + ATP [endoplasmic reticulum] + H2O [endoplasmic reticulum] -> 15(R)-HEPE [cytosol] + ADP [endoplasmic reticulum] + H+ [endoplasmic reticulum] + Pi [endoplasmic reticulum] | several | - | - | 24653705, 9831619, 5555776, 23104810
CE7081tm: Transport of 15(R)-HEPE, Extracellular Space, Active Transport | 15(R)-HEPE [cytosol] + ATP [cytosol] + H2O [cytosol] -> ADP [cytosol] + H+ [cytosol] + Pi [cytosol] + 15(R)-HEPE [extracellular] | several | 3.1.2.2 | - | 24653705, 9831619, 5555776, 23104810
EGMEtr: Transport of Succinic Semialdehyde, Mitochondrial | ecgonine-methyl ester [endoplasmic reticulum] <-> ecgonine-methyl ester [cytosol] | several | - | - | -
EGMEte: Transport of Succinic Semialdehyde, Extracellular Space | ecgonine-methyl ester [cytosol] <-> ecgonine-methyl ester [extracellular] | several | - | - | -
12HARACHDtr: Transport of 12 Hydroxy Arachidonic Acid, Endoplasmatic Reticulum, Active Transport | 12-hydroxy-arachidonate [endoplasmic reticulum] + ATP [endoplasmic reticulum] + H2O [endoplasmic reticulum] -> ADP [endoplasmic reticulum] + H+ [endoplasmic reticulum] + Pi [endoplasmic reticulum] + 12-hydroxy-arachidonate [cytosol] | several | - | - | 9831619, 5555776, 23104810
12HARACHDte: Transport of 12 Hydroxy Arachidonic Acid, Extracellular Space, Active Transport | ATP [cytosol] + H2O [cytosol] + 12-hydroxy-arachidonate [cytosol] -> ADP [cytosol] + H+ [cytosol] + Pi [cytosol] + 12-hydroxy-arachidonate [extracellular] | several | - | - | 9831619, 5555776, 23104810
18HARACHDtr: Transport of 18 Hydroxy Arachidonic Acid, Endoplasmatic Reticulum, Active Transport | 18-hydroxy-arachidonate [endoplasmic reticulum] + ATP [endoplasmic reticulum] + H2O [endoplasmic reticulum] -> ADP [endoplasmic reticulum] + H+ [endoplasmic reticulum] + Pi [endoplasmic reticulum] + 18-hydroxy-arachidonate [cytosol] | several | - | - | 9831619, 5555776, 23104810
18HARACHDte: Transport of 18 Hydroxy Arachidonic Acid, Extracellular Space, Active Transport | ATP [cytosol] + H2O [cytosol] + 18-hydroxy-arachidonate [cytosol] -> ADP [cytosol] + H+ [cytosol] + Pi [cytosol] + 18-hydroxy-arachidonate [extracellular] | several | - | - | 9831619, 5555776, 23104810
SQLtr: Transport of Squalene, Endoplasmatic Reticulum, within Chylomicron | squalene [endoplasmic reticulum] -> squalene [cytosol] | several | - | - | 10998465
SQLte: Transport of Squalene, Extracellular Space, within Chylomicron | squalene [cytosol] -> squalene [extracellular] | several | - | - | 10998465
5G2OXPTtx: Transport of 5-Guanidino-2-Oxopentanoic Acid, Peroxisomal | 5-guanidino-2-oxopentanoate [peroxisome] <-> 5-guanidino-2-oxopentanoate [cytosol] | several | - | - | -
5G2OXPTte: Transport of 5-Guanidino-2-Oxopentanoic Acid, Extracellular | 5-guanidino-2-oxopentanoate [cytosol] <-> 5-guanidino-2-oxopentanoate [extracellular] | several | - | - | -
DHEAte: Transport of 3Beta-Hydroxyandrost-5-En-17-One | ATP [cytosol] + dehydroepiandrosterone [cytosol] + H2O [cytosol] -> ADP [cytosol] + H+ [cytosol] + Pi [cytosol] + dehydroepiandrosterone [extracellular] | several | - | - | 15448171
EANDRSTRNtr: Transport of 16Alpha-Hydroxydehydroepiandrosterone, Endoplasmatic Reticulum | 16alpha-hydroxydehydroepiandrosterone [endoplasmic reticulum] + ATP [cytosol] + H2O [cytosol] -> ADP [cytosol] + H+ [cytosol] + Pi [cytosol] + 16alpha-hydroxydehydroepiandrosterone [cytosol] | several | - | - | 15290871
ANDRSTANDRtr: Transport of 5Alpha-Androstane-3, 17-Dione, Endoplasmatic Reticulum | 5alpha-androstane-3,17-dione [endoplasmic reticulum] + ATP [cytosol] + H2O [cytosol] -> 5alpha-androstane-3,17-dione [cytosol] + ADP [cytosol] + H+ [cytosol] + Pi [cytosol] | several | - | - | 15290871
ESTRONEte: Transport of Estrone, Extracellular | ATP [cytosol] + estrone [cytosol] + H2O [cytosol] -> ADP [cytosol] + H+ [cytosol] + Pi [cytosol] + estrone [extracellular] | several | - | - | 15290871, 11105986
C05298te: Transport of 2-Hydroxyestrone, Extracellular | 2-hydroxyestrone [cytosol] + ATP [cytosol] + H2O [cytosol] -> ADP [cytosol] + H+ [cytosol] + Pi [cytosol] + 2-hydroxyestrone [extracellular] | several | - | - | 15290871, 11105986
HC02020tr: Transport of Cholesterol-Ester-Palm, Endoplasmatic Reticulum, within Lipoproteins | cholesterol-ester-palm [endoplasmic reticulum] -> cholesterol-ester-palm [cytosol] | several | - | - | 10998465
HC02020te: Transport of Cholesterol-Ester-Palm, Extracellular Space, within Lipoproteins | cholesterol-ester-palm [cytosol] -> cholesterol-ester-palm [extracellular] | several | - | - | 10998465
XOL24OHtr: Transport of (24S)-24-Hydroxycholesterol, Endoplasmatic Reticulum, within Lipoproteins | 24-hydroxycholesterol [endoplasmic reticulum] -> 24-hydroxycholesterol [cytosol] | several | - | - | 10998465
XOL24OHte: Transport of (24S)-24-Hydroxycholesterol, Extracellular Space, within Lipoproteins | 24-hydroxycholesterol [cytosol] -> 24-hydroxycholesterol [extracellular] | several | - | - | 10998465
XOL25OHtr: Transport of 25-Hydroxycholesterol, Endoplasmatic Reticulum, within Lipoproteins | 25-hydroxycholesterol [endoplasmic reticulum] -> 25-hydroxycholesterol [cytosol] | several | - | - | 10998465
XOL25OHte: Transport of 25-Hydroxycholesterol, Extracellular Space, within Lipoproteins | 25-hydroxycholesterol [cytosol] -> 25-hydroxycholesterol [extracellular] | several | - | - | 10998465
DSMSTEROLtr: Transport of Desmosterol, Endoplasmatic Reticulum, within Lipoproteins | desmosterol [endoplasmic reticulum] -> desmosterol [cytosol] | several | - | - | 10998465
DSMSTEROLte: Transport of Desmosterol, Extracellular Space, within Lipoproteins | desmosterol [cytosol] -> desmosterol [extracellular] | several | - | - | 10998465
3ITYR_Lte: Transport of 3-Iodo-L-Tyrosine | 3-iodo-L-tyrosine [cytosol] + Na+ [extracellular] <-> Na+ [cytosol] + 3-iodo-L-tyrosine [extracellular] | several | - | - | -
35DIODTYRte: Transport of 3, 5-Diiodo-L-Tyrosine | 3,5-diiodo-L-tyrosine [cytosol] + Na+ [extracellular] <-> Na+ [cytosol] + 3,5-diiodo-L-tyrosine [extracellular] | several | - | - | -
13_CIS_RETNte: Transport of 13-Cis-Retinoate | 13-cis-retinoate [cytosol] <-> 13-cis-retinoate [extracellular] | several | - | - | -
CE1617te: Transport of 9-Cis-Retinoate | 9-cis-retinoate [cytosol] <-> 9-cis-retinoate [extracellular] | several | - | - | -
HC00460te: 2, 5-Dihydroxybenzoate Diffusion, Cytosol | 2,5-dihydroxybenzoate [cytosol] <-> 2,5-dihydroxybenzoate [extracellular] | several | - | - | -
FNA5MOXAMte: Formyl-N-Acetyl-5-Methoxykynurenamine Diffusion, Cytosol | formyl-N-acetyl-5-methoxykynurenamine [cytosol] <-> formyl-N-acetyl-5-methoxykynurenamine [extracellular] | several | - | - | -
CE5643te: Peroxynitrite Diffusion, Cytosol | peroxynitrite [cytosol] <-> peroxynitrite [extracellular] | several | - | - | 19267456
CE1401te: Transport of HomocysteineThiolactone | homocysteine-thiolactone [cytosol] <-> homocysteine-thiolactone [extracellular] | several | - | - | 22406444
GLUCYSte: Transport (ATP-Dependent) into Extracellular Space | ATP [cytosol] + gamma-glutamyl-cysteine [cytosol] + H2O [cytosol] -> ADP [cytosol] + H+ [cytosol] + Pi [cytosol] + gamma-glutamyl-cysteine [extracellular] | several | - | - | 12897433
MELATNte: Melatonin Diffusion, Cytosol | melatonin [cytosol] -> melatonin [extracellular] | several | - | - | 15649735
6HOXMELATNte: 6-Hydroxymelatonin Diffusion, Cytosol | 6-hydroxymelatonin [cytosol] -> 6-hydroxymelatonin [extracellular] | several | - | - | -
C10164te: Assumed Passive Diffusion into Extracellular Space | picolinic acid [cytosol] <-> picolinic acid [extracellular] | several | - | - | -
C05767te: Assumed Passive Diffusion into Extracellular Space | uroporphyrin I [cytosol] <-> uroporphyrin I [extracellular] | several | - | - | -
PPBNGte: Assumed Passive Diffusion into Extracellular Space | porphobilinogen [cytosol] <-> porphobilinogen [extracellular] | several | - | - | -
12PPDRte: Assumed Passive Diffusion into Extracellular Space | propane-1,2-diol [cytosol] <-> propane-1,2-diol [extracellular] | several | - | - | -
AMETAMte: Assumed Passive Diffusion into Extracellular Space | S-adenosylmethioninamine [cytosol] <-> S-adenosylmethioninamine [extracellular] | several | - | - | 12031851
XYLULte: Assumed Passive Diffusion into Extracellular Space | L-xylulose [cytosol] <-> L-xylulose [extracellular] | several | - | - | -
XYLUDte: Assumed Passive Diffusion into Extracellular Space | D-xylulose [cytosol] <-> D-xylulose [extracellular] | several | - | - | -
GLCNte: Assumed Passive Diffusion into Extracellular Space | D-gluconic acid [cytosol] <-> D-gluconic acid [extracellular] | several | - | - | -
CE0737te: Assumed Passive Diffusion into Extracellular Space | malonic-dialdehyde [cytosol] <-> malonic-dialdehyde [extracellular] | several | - | - | 7132582
CH4Ste: Assumed Passive Diffusion into Extracellular Space | Methanethiol [cytosol] <-> Methanethiol [extracellular] | several | - | - | -
IM4ACte: Assumed Passive Diffusion into Extracellular Space | imidazole-4-acetate [extracellular] <-> imidazole-4-acetate [cytosol] | several | - | - | -
SPHGNte: Passive Diffusion into Extracellular Space | sphinganine [extracellular] <-> sphinganine [cytosol] | several | - | - | 16009329, 25133174
HMR_8737 | sphinganine [cytosol] <-> sphinganine [endoplasmic reticulum] | several | - | - | -
SPHGNtn: Sphinganine Intracellular Transport | sphinganine [cytosol] <-> sphinganine [nucleus] | several | - | - | -
SPHGNtg: Sphinganine Intracellular Transport | sphinganine [cytosol] <-> sphinganine [Golgi apparatus] | several | - | - | -
C13856te: Assumed Passive Diffusion into Extracellular Space | 2-arachidonoylglycerol [cytosol] <-> 2-arachidonoylglycerol [extracellular] | several | - | - | 16808043, 25817877
CE2049te: Transport (ATP-Dependent) into Extracellular Space | 12,13-hydroxyoctadec-9(z)-enoate [cytosol] + ATP [cytosol] + H2O [cytosol] -> ADP [cytosol] + H+ [cytosol] + Pi [cytosol] + 12,13-hydroxyoctadec-9(z)-enoate [extracellular] | several | - | - | 9831619, 5555776, 23104810
CE2047te: Transport (ATP-Dependent) into Extracellular Space | 9,10-hydroxyoctadec-12(Z)-enoate [cytosol] + ATP [cytosol] + H2O [cytosol] -> ADP [cytosol] + H+ [cytosol] + Pi [cytosol] + 9,10-hydroxyoctadec-12(Z)-enoate [extracellular] | several | - | - | 9831619, 5555776, 23104810
FDPte: Transport to Extracellular Space | fructose-1,6-bisphosphate [cytosol] <-> fructose-1,6-bisphosphate [extracellular] | several | - | - | -
COKEte: Transport of Cocaine | cocaine [extracellular] <-> cocaine [cytosol] | several | - | - | -
COKEtr: Transport of Cocaine, Endoplasmic Reticulum | cocaine [cytosol] <-> cocaine [endoplasmic reticulum] | several | - | - | -
5A2OPNTNtx: Transport of 5-Amino-2-Oxopentanoic Acid, Peroxisome | 5-amino-2-oxopentanoic acid [peroxisome] <-> 5-amino-2-oxopentanoic acid [cytosol] | several | - | - | -
5A2OPNTNte: Transport of 5-Amino-2-Oxopentanoic Acid, Extracellular | 5-amino-2-oxopentanoic acid [cytosol] <-> 5-amino-2-oxopentanoic acid [extracellular] | several | - | - | -
LANOSTtr: Transport of Lanosterol, Endoplasmic Reticulum | lanosterol [endoplasmic reticulum] -> lanosterol [cytosol] | several | - | - | -
LANOSTte: Transport of Lanosterol | lanosterol [cytosol] -> lanosterol [extracellular] | several | - | - | 10998465
DOPA4SFt: Dopamine 4-0-Sulfate Transport (Diffusion) | Dopamine 4-O-Sulphate [cytosol] -> Dopamine 4-O-Sulphate [extracellular] | several | - | - | 23826355
DOPA4GLCURt: Dopamine 4-O-Glucuronide Transport | ATP [cytosol] + H2O [cytosol] + Dopamine-4-O-Glucuronide [cytosol] -> ADP [cytosol] + H+ [cytosol] + Pi [cytosol] + Dopamine-4-O-Glucuronide [extracellular] | several | 3.6.3.44 | LOC103393517 | -
DOPA3GLCURt: Dopamine 3-O-Glucuronide Transport | ATP [cytosol] + H2O [cytosol] + Dopamine-3-O-Glucuronide [cytosol] -> ADP [cytosol] + H+ [cytosol] + Pi [cytosol] + Dopamine-3-O-Glucuronide [extracellular] | several | 3.6.3.44 | LOC103393517 | 8640791
CE5026t: Transport of 5-S-Glutathionyl-L-Dopa | 5-S-glutathionyl-L-dopa [cytosol] + ATP [cytosol] + H2O [cytosol] -> ADP [cytosol] + H+ [cytosol] + Pi [cytosol] + 5-S-glutathionyl-L-dopa [extracellular] | several | 3.6.3.44 | LOC103393517 or ralbp1 | 9164836
CE1261t: Transport of 5-S-Cysteinyldopa | 5-S-cysteinyldopa [cytosol] <-> 5-S-cysteinyldopa [extracellular] | several | - | - | -
4GLU56DIHDINDt: Transport of 4-S-Glutathionyl-5, 6-Dihydroxyindoline | ATP [cytosol] + H2O [cytosol] + 4-S-Glutathionyl-5,6-Dihydroxyindoline [cytosol] -> ADP [cytosol] + H+ [cytosol] + Pi [cytosol] + 4-S-Glutathionyl-5,6-Dihydroxyindoline [extracellular] | several | - | - | -
5CYSDOPAt: Transport of 5-S-Cysteinyldopamine | 5-S-Cysteinyldopamine [cytosol] <-> 5-S-Cysteinyldopamine [extracellular] | several | - | - | -
CE5025t: Transport of 5-S-Glutathionyl-Dopamine | 5-S-glutathionyl-dopamine [cytosol] + ATP [cytosol] + H2O [cytosol] -> ADP [cytosol] + H+ [cytosol] + Pi [cytosol] + 5-S-glutathionyl-dopamine [extracellular] | several | 3.6.3.44 | LOC103393517 or ralbp1 | -
CE2172t: Transport of 6, 7-Dihydroxy-1, 2, 3, 4-Tetrahydroisoquinoline | 6,7-dihydroxy-1,2,3,4-tetrahydroisoquinoline [cytosol] <-> 6,7-dihydroxy-1,2,3,4-tetrahydroisoquinoline [extracellular] | several | - | - | 8420138
CE5629t: Transport of 6, 7-Dihydroxy-1, 2, 3, 4-Tetrahydroisoquinoline | 1,2-dehydrosalsolinol [cytosol] <-> 1,2-dehydrosalsolinol [extracellular] | several | - | - | 8420138
GA1tl: Ganglioside Ga1 (Asialo Gm1) Endocytosis | GA1 [extracellular] -> GA1 [lysosome] | several | - | - | -
GM1Atl: Ganglioside Gm1A Endocytosis | GM1alpha [extracellular] -> GM1alpha [lysosome] | several | - | - | -
GM2Atl: Ganglioside Gm2A Endocytosis | GM2alpha [extracellular] -> GM2alpha [lysosome] | several | - | - | -
GALGLUSIDEtg2: Lactosylceramide Endocytosis | Galactosyl Glucosyl Ceramide [extracellular] -> Galactosyl Glucosyl Ceramide [Golgi apparatus] | several | - | - | -
GALGLUSIDEtl2: Lactosylceramide Endocytosis | Galactosyl Glucosyl Ceramide [extracellular] -> Galactosyl Glucosyl Ceramide [lysosome] | several | - | - | -
GD3tg: Ganglioside Gd3 Endocytosis | GD3 [extracellular] -> GD3 [Golgi apparatus] | several | - | - | -
GD3tl: Ganglioside Gd3 Endocytosis | GD3 [extracellular] -> GD3 [lysosome] | several | - | - | -
GD3tlc: Transport of Gd3, Lysosomal | GD3 [lysosome] -> GD3 [cytosol] | several | - | - | -
GD3tm: Transport of Gd3, Mitochondrial | GD3 [cytosol] -> GD3 [mitochondria] | several | - | - | -
GM1tg: Ganglioside Gm1 Endocytosis | Ganglioside Gm1 [extracellular] -> Ganglioside Gm1 [Golgi apparatus] | several | - | - | -
GM1tl: Ganglioside Gm1 Endocytosis | Ganglioside Gm1 [extracellular] -> Ganglioside Gm1 [lysosome] | several | - | - | -
GM2tg: Ganglioside Gm2 Endocytosis | GM2 [extracellular] -> GM2 [Golgi apparatus] | several | - | - | -
GM2tl: Ganglioside Gm2 Endocytosis | GM2 [extracellular] -> GM2 [lysosome] | several | - | - | -
NH4tr: Ammonia Er Transport, Diffusion | NH4+ [cytosol] <-> NH4+ [endoplasmic reticulum] | several | - | - | -
WHTSTSTERONEtr: Omega Hydroxy Testosterone Transport | 19-hydroxytestosterone [cytosol] <-> 19-hydroxytestosterone [endoplasmic reticulum] | several | - | - | -
UDPGALt2n: UDPgalactose Transport (Nuclear) | UDP-galactose [cytosol] -> UDP-galactose [nucleus] | several | - | - | -
UDPGALt2r: UDPgalactose Transport, Endoplasmatic Reticulum | UDP-galactose [cytosol] -> UDP-galactose [endoplasmic reticulum] | several | - | - | -
TETTET6COAtm: Fatty Acid Intracellular Transport, Mitochondrial | (9Z,12Z,15Z,18Z)-tetracosatetraenoyl-CoA [cytosol] <-> (9Z,12Z,15Z,18Z)-tetracosatetraenoyl-CoA [mitochondria] | several | - | - | -
TETPENT6COAtm: Fatty Acid Intracellular Transport, Mitochondrial | (6Z,9Z,12Z,15Z,18Z)-tetracosapentaenoyl-CoA [cytosol] <-> (6Z,9Z,12Z,15Z,18Z)-tetracosapentaenoyl-CoA [mitochondria] | several | - | - | -
TETPENT3COAtm: Fatty Acid Intracellular Transport, Mitochondrial | (9Z,12Z,15Z,18Z,21Z)-tetracosapentaenoyl-CoA [cytosol] <-> (9Z,12Z,15Z,18Z,21Z)-tetracosapentaenoyl-CoA [mitochondria] | several | - | - | -
PHCRMtg: Phytoceramide Transport, Golgi Apparatus | Phytoceramide [cytosol] -> Phytoceramide [Golgi apparatus] | several | - | - | -
PHCRMter: Phytoceramide Transport, Endoplasmatic Reticulum | Phytoceramide [cytosol] -> Phytoceramide [endoplasmic reticulum] | several | - | - | -
SPHINGStn: Sphingosine Intracellular Transport | sphingosine [cytosol] <-> sphingosine [nucleus] | several | - | - | -
SPHINGStg: Sphingosine Intracellular Transport | sphingosine [cytosol] <-> sphingosine [Golgi apparatus] | several | - | - | -
DHCRMtg: Dihydroceramide Transport, Golgi Apparatus | dihydroceramide pool [cytosol] -> dihydroceramide pool [Golgi apparatus] | several | - | - | -
DHCRMter: Dihydroceramide Transport, Endoplasmatic Reticulum | dihydroceramide pool [cytosol] -> dihydroceramide pool [endoplasmic reticulum] | several | - | - | -
PHSPHINGStg: Phytosphingosine Transport, from Golgi to Cytosol (Flippase?) | phytosphingosine [Golgi apparatus] -> phytosphingosine [cytosol] | several | - | - | -
PHSPHINGStr: Phytosphingosine Transport, from Er to Cytosol (Flippase?) | phytosphingosine [endoplasmic reticulum] -> phytosphingosine [cytosol] | several | - | - | -
34DHPEt: Transport of 3, 4-Dihydroxyphenylethanol via Passive Diffusion | 3,4-Dihydroxyphenylethanol [extracellular] <-> 3,4-Dihydroxyphenylethanol [cytosol] | several | - | - | -
GALSIDEter: Galactocerebroside Intracellular Transport | D-galactosyl-N-acylsphingosine [cytosol] <-> D-galactosyl-N-acylsphingosine [endoplasmic reticulum] | several | - | - | -
GALSIDEtn: Galactocerebroside Intracellular Transport | D-galactosyl-N-acylsphingosine [cytosol] <-> D-galactosyl-N-acylsphingosine [nucleus] | several | - | - | -
CERT1tn: Ceramide Transport Protei | ceramide pool [cytosol] <-> ceramide pool [nucleus] | several | - | - | -
GD1Atg: Transport of Gd1A | GD1a [Golgi apparatus] -> GD1a [cytosol] | several | - | - | -
GD1Atn: Transport of Gd1A | GD1a [cytosol] -> GD1a [nucleus] | several | - | - | -
ATPtg: ADP/ATP Transporter, Golgi | ADP [Golgi apparatus] + ATP [cytosol] -> ADP [cytosol] + ATP [Golgi apparatus] | several | - | - | -
GD1Btl: Transport of Gd1B | GD1b [cytosol] <-> GD1b [lysosome] | several | - | - | -
PAPtl: Adenosine 3', 5'-Bisphosphate Lysosome Transport | PAP [lysosome] -> PAP [cytosol] | several | - | - | -
CA24Gtr: Glucuronidated Compound Transport (CA-24G) | Cholic acid-24glucuronide, CA-24G [cytosol] <-> Cholic acid-24glucuronide, CA-24G [endoplasmic reticulum] | several | - | - | -
CA3Sabc: Cholic acid 3-sulfate ABC bile acid transporter | ATP [cytosol] + H2O [cytosol] + Cholic acid 3-sulfate [cytosol] -> ADP [cytosol] + H+ [cytosol] + Pi [cytosol] + Cholic acid 3-sulfate [extracellular] | several | - | LOC103391835 or LOC103389889 or LOC103389776 | 19131563, 25210150
CDCA24Gte: Glucuronidated bile acid excretion (CDCA-24G) | ATP [cytosol] + H2O [cytosol] + Chenodeoxycholic acid-24glucuronide, CDCA-24G [cytosol] -> ADP [cytosol] + H+ [cytosol] + Pi [cytosol] + Chenodeoxycholic acid-24glucuronide, CDCA-24G [extracellular] | several | - | LOC103389468 | 10529008, 25210150
CDCA24Gtr: Glucuronidated Compound Transport (CDCA-24G) | Chenodeoxycholic acid-24glucuronide, CDCA-24G [cytosol] <-> Chenodeoxycholic acid-24glucuronide, CDCA-24G [endoplasmic reticulum] | several | - | - | -
CDCA3Gte: Glucuronidated bile acid excretion (CDCA-3G) | ATP [cytosol] + H2O [cytosol] + Chenodeoxycholic acid-3glucuronide, CDCA-3G [cytosol] -> ADP [cytosol] + H+ [cytosol] + Pi [cytosol] + Chenodeoxycholic acid-3glucuronide, CDCA-3G [extracellular] | several | - | LOC103389468 | 10529008, 25210150
CDCA3Gtr: Glucuronidated Compound Transport (CDCA-3G) | Chenodeoxycholic acid-3glucuronide, CDCA-3G [cytosol] <-> Chenodeoxycholic acid-3glucuronide, CDCA-3G [endoplasmic reticulum] | several | - | - | -
DCA24Gte: Glucuronidated bile acid excretion (DCA-24g) | ATP [cytosol] + H2O [cytosol] + Deoxycholic acid-24glucuronide, CDA-24G [cytosol] -> ADP [cytosol] + H+ [cytosol] + Pi [cytosol] + Deoxycholic acid-24glucuronide, CDA-24G [extracellular] | several | - | LOC103389468 | 10529008, 25210150
DCA24Gtr: Glucuronidated Compound Transport (DCA-24g) | Deoxycholic acid-24glucuronide, CDA-24G [cytosol] <-> Deoxycholic acid-24glucuronide, CDA-24G [endoplasmic reticulum] | several | - | - | -
DCA3Gte: Glucuronidated bile acid excretion (DCA-3G) | ATP [cytosol] + H2O [cytosol] + Deoxycholic acid-3glucuronide, CDA-3G [cytosol] -> ADP [cytosol] + H+ [cytosol] + Pi [cytosol] + Deoxycholic acid-3glucuronide, CDA-3G [extracellular] | several | - | LOC103389468 | 10529008, 25210150
DCA3Gtr: Glucuronidated Compound Transport (DCA-3G) | Deoxycholic acid-3glucuronide, CDA-3G [cytosol] <-> Deoxycholic acid-3glucuronide, CDA-3G [endoplasmic reticulum] | several | - | - | -
DCA3Sabc: Deoxycholic acid 3-sulfate ABC bile acid transporter | ATP [cytosol] + H2O [cytosol] + Deoxycholic acid 3-sulfate [cytosol] -> ADP [cytosol] + H+ [cytosol] + Pi [cytosol] + Deoxycholic acid 3-sulfate [extracellular] | several | - | LOC103391835 or LOC103389889 or LOC103389776 | 19131563, 25210150
GCA3Sabc: Glycocholic acid 3-sulfate ABC bile acid transporter | ATP [cytosol] + H2O [cytosol] + Glycocholic acid 3-sulfate [cytosol] -> ADP [cytosol] + H+ [cytosol] + Pi [cytosol] + Glycocholic acid 3-sulfate [extracellular] | several | - | LOC103391835 or LOC103389889 or LOC103389776 | 19131563, 25210150
GCDCA3Sabc: Glycochenodeoxycholic acid 3-sulfate ABC bile acid transporter | ATP [cytosol] + H2O [cytosol] + Glycochenodeoxycholic acid 3-sulfate [cytosol] -> ADP [cytosol] + H+ [cytosol] + Pi [cytosol] + Glycochenodeoxycholic acid 3-sulfate [extracellular] | several | - | LOC103391835 or LOC103389889 or LOC103389776 | 19131563, 25210150
GDCA3Sabc: Glycodeoxycholic acid 3-sulfate ABC bile acid transporter | ATP [cytosol] + H2O [cytosol] + Glycodeoxycholic acid 3-sulfate [cytosol] -> ADP [cytosol] + H+ [cytosol] + Pi [cytosol] + Glycodeoxycholic acid 3-sulfate [extracellular] | several | - | LOC103391835 or LOC103389889 or LOC103389776 | 19131563, 25210150
GUDCA3Sabc: Glycoursodeoxycholic acid 3-sulfate ABC bile acid transporter | ATP [cytosol] + H2O [cytosol] + Glycoursodeoxycholic acid 3-sulfate [cytosol] -> ADP [cytosol] + H+ [cytosol] + Pi [cytosol] + Glycoursodeoxycholic acid 3-sulfate [extracellular] | several | - | LOC103391835 or LOC103389889 or LOC103389776 | 19131563, 25210150
HCA24Gte: Glucuronidated bile acid excretion (HCA-24G) | ATP [cytosol] + H2O [cytosol] + Hyocholic acid-24glucuronide, HCA-24G [cytosol] -> ADP [cytosol] + H+ [cytosol] + Pi [cytosol] + Hyocholic acid-24glucuronide, HCA-24G [extracellular] | several | - | LOC103389468 | 10529008, 25210150
HCA24Gtr: Glucuronidated Compound Transport (HCA-24G) | Hyocholic acid-24glucuronide, HCA-24G [cytosol] <-> Hyocholic acid-24glucuronide, HCA-24G [endoplasmic reticulum] | several | - | - | -
HCA6Gte: Glucuronidated bile acid excretion (HCA-6G) | ATP [cytosol] + H2O [cytosol] + Hyocholic acid-6glucuronide, HCA-6G [cytosol] -> ADP [cytosol] + H+ [cytosol] + Pi [cytosol] + Hyocholic acid-6glucuronide, HCA-6G [extracellular] | several | - | LOC103389468 | 10529008, 25210150
HCA6Gtr: Glucuronidated Compound Transport (HCA-6G) | Hyocholic acid-6glucuronide, HCA-6G [cytosol] <-> Hyocholic acid-6glucuronide, HCA-6G [endoplasmic reticulum] | several | - | - | -
HDCA24Gte: Glucuronidated bile acid excretion (HDCA-24G) | ATP [cytosol] + H2O [cytosol] + Hyodeoxycholic acid-24glucuronide, HDCA-24G [cytosol] -> ADP [cytosol] + H+ [cytosol] + Pi [cytosol] + Hyodeoxycholic acid-24glucuronide, HDCA-24G [extracellular] | several | - | LOC103389468 | 10529008, 25210150
HDCA24Gtr: Glucuronidated Compound Transport (HDCA-24G) | Hyodeoxycholic acid-24glucuronide, HDCA-24G [cytosol] <-> Hyodeoxycholic acid-24glucuronide, HDCA-24G [endoplasmic reticulum] | several | - | - | -
HDCA6Gte: Glucuronidated bile acid excretion (HDCA-6G) | ATP [cytosol] + H2O [cytosol] + Hyodeoxycholic acid-6glucuronide, HDCA-6G [cytosol] -> ADP [cytosol] + H+ [cytosol] + Pi [cytosol] + Hyodeoxycholic acid-6glucuronide, HDCA-6G [extracellular] | several | - | LOC103389468 | 10529008, 25210150
HDCA6Gtr: Glucuronidated Compound Transport (HDCA-6G) | Hyodeoxycholic acid-6glucuronide, HDCA-6G [cytosol] <-> Hyodeoxycholic acid-6glucuronide, HDCA-6G [endoplasmic reticulum] | several | - | - | -
LCA24Gte: Glucuronidated bile acid excretion (LCA-24G) | ATP [cytosol] + H2O [cytosol] + Lithocholic acid-24glucuronide, CDCA-24G [cytosol] -> ADP [cytosol] + H+ [cytosol] + Pi [cytosol] + Lithocholic acid-24glucuronide, CDCA-24G [extracellular] | several | - | LOC103389468 | 10529008, 25210150
LCA24Gtr: Glucuronidated Compound Transport (LCA-24G) | Lithocholic acid-24glucuronide, CDCA-24G [cytosol] <-> Lithocholic acid-24glucuronide, CDCA-24G [endoplasmic reticulum] | several | - | - | -
LCA3Gte: Glucuronidated bile acid excretion (LCA-3G) | ATP [cytosol] + H2O [cytosol] + Lithocholic acid-3glucuronide, CDCA-3G [cytosol] -> ADP [cytosol] + H+ [cytosol] + Pi [cytosol] + Lithocholic acid-3glucuronide, CDCA-3G [extracellular] | several | - | LOC103389468 | 10529008, 25210150
LCA3Gtr: Glucuronidated Compound Transport (LCA-3G) | Lithocholic acid-3glucuronide, CDCA-3G [cytosol] <-> Lithocholic acid-3glucuronide, CDCA-3G [endoplasmic reticulum] | several | - | - | -
LCA3Sabc: Lithocholic acid 3-sulfate ABC bile acid transporter | ATP [cytosol] + H2O [cytosol] + Lithocholic acid 3-sulfate [cytosol] -> ADP [cytosol] + H+ [cytosol] + Pi [cytosol] + Lithocholic acid 3-sulfate [extracellular] | several | - | LOC103391835 or LOC103389889 or LOC103389776 | 19131563, 25210150
M02155tr: Bile salt transport (hyodeoxycholic acid) | hyodeoxycholate [cytosol] <-> hyodeoxycholate [endoplasmic reticulum] | several | - | - | 15975683
TCA3Sabc: Taurocholic acid 3-sulfate ABC bile acid transporter | ATP [cytosol] + H2O [cytosol] + Taurocholic acid 3-sulfate [cytosol] -> ADP [cytosol] + H+ [cytosol] + Pi [cytosol] + Taurocholic acid 3-sulfate [extracellular] | several | - | LOC103391835 or LOC103389889 or LOC103389776 | 19131563, 25210150
TCDCA3Sabc: Taurochenodeoxycholic acid 3-sulfate ABC bile acid transporter | ATP [cytosol] + H2O [cytosol] + Taurochenodeoxycholic acid 3-sulfate [cytosol] -> ADP [cytosol] + H+ [cytosol] + Pi [cytosol] + Taurochenodeoxycholic acid 3-sulfate [extracellular] | several | - | LOC103391835 or LOC103389889 or LOC103389776 | 19131563, 25210150
TDCA3Sabc: Taurodeoxycholic acid 3-sulfate ABC bile acid transporter | ATP [cytosol] + H2O [cytosol] + Taurodeoxycholic acid 3-sulfate [cytosol] -> ADP [cytosol] + H+ [cytosol] + Pi [cytosol] + Taurodeoxycholic acid 3-sulfate [extracellular] | several | - | LOC103391835 or LOC103389889 or LOC103389776 | 19131563, 25210150
TUDCA3Sabc: Tauroursodeoxycholic acid 3-sulfate ABC bile acid transporter | ATP [cytosol] + H2O [cytosol] + Tauroursodeoxycholic acid 3-sulfate [cytosol] -> ADP [cytosol] + H+ [cytosol] + Pi [cytosol] + Tauroursodeoxycholic acid 3-sulfate [extracellular] | several | - | LOC103391835 or LOC103389889 or LOC103389776 | 19131563, 25210150
UDCA3Sabc: Ursodeoxycholic acid 3-sulfate ABC bile acid transporter | ATP [cytosol] + H2O [cytosol] + Ursodeoxycholic acid 3-sulfate [cytosol] -> ADP [cytosol] + H+ [cytosol] + Pi [cytosol] + Ursodeoxycholic acid 3-sulfate [extracellular] | several | - | LOC103391835 or LOC103389889 or LOC103389776 | 19131563, 25210150
1A25HVITD2tm | 1-alpha,25-dihydroxyvitamin D2 [mitochondria] <-> 1-alpha,25-dihydroxyvitamin D2 [cytosol] | several | - | - | -